FAD biosynthesis in Seongchinamella unica

Class: Cofactor biosynthesis. Proteins placed by automatic annotation (unreviewed entries).

Sub-pathway: FAD from FMN
Step 1 of 1: FAD synthase (EC 2.7.7.2); riboflavin kinase (EC 2.7.1.26). Genes: ribF (E2F43_12220, A0A4R5LPD9)
  FMN + ATP + H(+) = FAD + diphosphate [RHEA:17237]
  riboflavin + ATP = FMN + ADP + H(+) [RHEA:14357]
